# Phytohormone action > abscisic acid > biosynthesis > zeaxanthin epoxidase (ABA1)

Organism: Solanum lycopersicum
Source: MapMan bin assignment (MapMan store resource 539)

Genes assigned to this bin (1):
- ZEP (zeaxanthin epoxidase, chloroplastic)

Identifier: 11.1.1.1
Parent bin: Phytohormone action > abscisic acid > biosynthesis
